Organism: Lacticaseibacillus nasuensis JCM 17158. Proteins placed by automatic annotation (unreviewed entries).

Sub-pathway: L-seryl-tRNA(Sec) from L-serine and tRNA(Sec)
Step 1 of 1: serine--tRNA ligase (EC 6.1.1.11). Genes: serS (FD02_GL001428, A0A0R1JMK8)
  tRNA(Sec) + L-serine + ATP = L-seryl-tRNA(Sec) + AMP + diphosphate + H(+) [RHEA:42580]
  tRNA(Ser) + L-serine + ATP = L-seryl-tRNA(Ser) + AMP + diphosphate + H(+) [RHEA:12292]

Pathway: selenocysteinyl-tRNA(Sec) biosynthesis (aminoacyl-trna biosynthesis) in Lacticaseibacillus nasuensis JCM 17158.
